# RNA degradation - Thomasclavelia ramosa
KEGG pathway erm03018
Organism: Thomasclavelia ramosa (Prokaryotes > Bacteria > other Bacillota > Thomasclavelia)
Derived from the reference map by orthology, which does not show that the pathway is active here.
Class: Genetic Information Processing > Folding, sorting and degradation

[Genes]
- EYR00_07025: phosphopyruvate hydratase [K01689; EC 4.2.1.11]
- EYR00_08445: phosphopyruvate hydratase [K01689; EC 4.2.1.11]
- pnp (EYR00_06885): polyribonucleotide nucleotidyltransferase [K00962; EC 2.7.7.8]
- EYR00_01555: DEAD/DEAH box helicase [K11927; EC 5.6.2.7]
- rnr (EYR00_12100): ribonuclease R [K12573; EC 3.1.13.1]
- EYR00_06365: DEAD/DEAH box helicase [K05592; EC 5.6.2.7]
- EYR00_15500: transcription termination factor Rho [K03628]
- rny (EYR00_05280): ribonuclease Y [K18682; EC 3.1.-.-]
- EYR00_11360: ribonuclease J [K12574; EC 3.1.-.-]
- EYR00_07870: ribonuclease J [K12574; EC 3.1.-.-]
- pfkA (EYR00_04525): 6-phosphofructokinase [K00850; EC 2.7.1.11]
- pfkA (EYR00_04940): 6-phosphofructokinase [K00850; EC 2.7.1.11]
- dnaK (EYR00_13620): molecular chaperone DnaK [K04043]
- dnaK (EYR00_09375): molecular chaperone DnaK [K04043]
- groL (EYR00_11565): chaperonin GroEL [K04077; EC 5.6.1.7]
- ppk1 (EYR00_14820): polyphosphate kinase 1 [K00937; EC 2.7.4.1]
